MEHMO syndrome
Mus musculus, Rat Genome Database disease ontology annotations

A syndromic X-linked intellectual disability characterized by severe intellectual deficit, epilepsy, microcephaly, hypogenitalism and obesity with variable occurrence of growth delay and diabetes that has material basis in hemizygous mutation in the EIF2S3 gene on chromosome Xp22.

Identifier: DOID:0060801
Synonyms: Borck type of X-linked syndromic mental retardation; EIF2S3-RELATED CONDITION; MEHMO; mental retardation, epileptic seizures, hypogonadism and hypogenitalism, microcephaly, and obesity; MRXS20; MRXS25
Parent terms: is a syndromic X-linked intellectual disability; is a X-linked recessive disease; is a microcephaly; is a epilepsy; is a hypogonadism; is a syndrome; is a obesity
Evidence codes: ISO sequence orthology

Genes annotated directly (1):
- Eif2s3x (eukaryotic translation initiation factor 2, subunit 3, structural gene X-linked): ISO from CTD; ISO from OMIM; ISO from ClinVar PMID:25741868
